Organism: Phocaeicola salanitronis DSM 18170. Proteins placed by automatic annotation (unreviewed entries).

Sub-pathway: 5-phospho-alpha-D-ribose 1-diphosphate from D-ribose 5-phosphate (route I)
Step 1 of 1: ribose-phosphate diphosphokinase (EC 2.7.6.1). Genes: prs (Bacsa_3604, F0R8E2)
  D-ribose 5-phosphate + ATP = 5-phospho-alpha-D-ribose 1-diphosphate + AMP + H(+) [RHEA:15609]

Pathway: 5-phospho-alpha-D-ribose 1-diphosphate biosynthesis (metabolic intermediate biosynthesis) in Phocaeicola salanitronis DSM 18170.
